Organism: Rattus norvegicus (translated from human by orthology)
Evidence: text mining, prediction, high-throughput screens or automatic expansion of pathway diagrams; not curated as such by hand

Text-mined or predicted regulation:
1. Tp53 (Cellular tumor antigen p53) regulates transcription of [this gene product] [PAZAR, DoRothEA confidence D; PMID 21394211]
2. Transcription factors without a cited paper, each regulates transcription of [this gene product]: Egr1, Foxa1, Gata3 [PAZAR, DoRothEA confidence D]; F7EYG9 [ENCODE-proximal, ReMap, DoRothEA confidence D]

Target: Ankrd45
Identifier: D3Z8M5